UDP-alpha-D-xylose biosynthesis in Micromonospora avicenniae

Class: Nucleotide-sugar biosynthesis. Proteins placed by automatic annotation (unreviewed entries).

Other members. Genes: SAMN05444858_13155 (A0A1N7F8C1)
